Organism: Marinithermofilum abyssi. Proteins placed by automatic annotation (unreviewed entries).

Sub-pathway: 2-oxobutanoate from L-threonine
Step 1 of 1: threonine ammonia-lyase (EC 4.3.1.19). Genes: ilvA (GCM10011571_18570, A0A8J2VCV8)
  L-threonine = 2-oxobutanoate + NH4(+) [RHEA:22108]

Sub-pathway: L-isoleucine from 2-oxobutanoate
Step 1 of 4: acetolactate synthase (EC 2.2.1.6). Genes: ilvH (GCM10011571_19270, A0A8J2VFR7), ilvB (GCM10011571_19260, A0A8J2Y991)
  2 pyruvate + H(+) = (2S)-2-acetolactate + CO2 [RHEA:25249]
Step 2 of 4: ketol-acid reductoisomerase (NADP(+)) (EC 1.1.1.86); ketol-acid reductoisomerase [NAD(P)(+)] (EC 1.1.1.383). Genes: ilvC2 (GCM10011571_19280, A0A8J2VIP9)
  (2R)-2,3-dihydroxy-3-methylbutanoate + NADP(+) = (2S)-2-acetolactate + NADPH + H(+) [RHEA:22068]
  (2R,3R)-2,3-dihydroxy-3-methylpentanoate + NADP(+) = (S)-2-ethyl-2-hydroxy-3-oxobutanoate + NADPH + H(+) [RHEA:13493]
Step 3 of 4: dihydroxy-acid dehydratase (EC 4.2.1.9). Genes: ilvD (GCM10011571_19250, A0A8J2VHP2)
  (2R,3R)-2,3-dihydroxy-3-methylpentanoate = (S)-3-methyl-2-oxopentanoate + H2O [RHEA:27694]
  (2R)-2,3-dihydroxy-3-methylbutanoate = 3-methyl-2-oxobutanoate + H2O [RHEA:24809]
Step 4 of 4: branched-chain-amino-acid transaminase (EC 2.6.1.42). Genes: ilvE (GCM10011571_20870, A0A8J2YE76)
  L-isoleucine + 2-oxoglutarate = (S)-3-methyl-2-oxopentanoate + L-glutamate [RHEA:24801]
  L-leucine + 2-oxoglutarate = 4-methyl-2-oxopentanoate + L-glutamate [RHEA:18321]
  L-valine + 2-oxoglutarate = 3-methyl-2-oxobutanoate + L-glutamate [RHEA:24813]

Pathway: L-isoleucine biosynthesis (amino-acid biosynthesis) in Marinithermofilum abyssi.
